Pathway: Virion - Flavivirus and Alphavirus - Larus michahellis (yellow-legged gull)
KEGG pathway lmic03264
Organism: Larus michahellis (yellow-legged gull) (Eukaryotes > Animals > Birds > other Neoaves)
Genes are placed on KEGG's reference pathway by orthology. The organism may not use every step.
Only part of this genome's gene assignments is listed here.
Class: Genetic Information Processing > Information processing in viruses

Genes:
* TYRO3 (141742408): TYRO3 protein tyrosine kinase 3 [K05116; EC 2.7.10.1]
* 141734852: hepatic lectin-like [K06563]
* MXRA8 (141732082): (RefSeq) matrix remodeling-associated protein 8 [K24402]
